Purine nucleoside salvage in Algicella marina

Class: Purine metabolism. Proteins placed by automatic annotation (unreviewed entries).

Other members. Genes: GO499_14210 (A0A6P1T3E6)
